16bestgem Undaria pinnatifida: folate transformations II
Organism: Undaria pinnatifida
9 reactions and 33 genes.

- a (6S)-5-formyltetrahydrofolate + ATP → a 5,10-methenyltetrahydrofolate + ADP + phosphate in the cytosol. 5-Formyltetrahydrofolate cyclo-ligase (ADP-forming), encoded by (UNPIN0013CG0700) or (UNPIN0393CG0060).
- a 5,10-methenyltetrahydrofolate + H2O ⇌ an N10-formyltetrahydrofolate + H+ in the cytosol. 5,10-Methenyltetrahydrofolate 5-hydrolase(decyclizing), encoded by (UNPIN0958CG0040) or (UNPIN0681CG0010) or (UNPIN0958CG0040 and UNPIN2076CG0020 and UNPIN0362CG0150) or (UNPIN2076CG0020) or (UNPIN0372CG0060).
- a 5,10-methylenetetrahydrofolate + NADP+ ⇌ a 5,10-methenyltetrahydrofolate + NADPH in the cytosol. 5,10-methylenetetrahydrofolate:NADP+ oxidoreductase, encoded by (UNPIN0681CG0010) or (UNPIN0958CG0040) or (UNPIN0958CG0040 and UNPIN2076CG0020 and UNPIN0362CG0150) or (UNPIN3169CG0010 and UNPIN0532CG0090) or (UNPIN1912CG0010 and UNPIN1403CG0010 and UNPIN2076CG0010) or (UNPIN2076CG0020) or (UNPIN0372CG0060).
- a 5-methyltetrahydrofolate + L-homocysteine → L-methionine + a tetrahydrofolate in the cytosol. 5-Methyltetrahydrofolate:L-homocysteine S-methyltransferase, encoded by (UNPIN0104CG0290) or (UNPIN0823CG0060).
- a tetrahydrofolate + ATP + formate → an N10-formyltetrahydrofolate + ADP + phosphate in the cytosol. Formate:tetrahydrofolate ligase (ADP-forming), encoded by (UNPIN0681CG0010) or (UNPIN0958CG0040) or (UNPIN0958CG0040 and UNPIN2076CG0020 and UNPIN0362CG0150) or (UNPIN0372CG0060) or (UNPIN2076CG0020).
- glycine + a tetrahydrofolate + NAD+ ⇌ a 5,10-methylenetetrahydrofolate + ammonium + CO2 + NADH in the cytosol. glycine synthase, encoded by (UNPIN1301CG0030 and UNPIN0297CG0010) or (UNPIN1301CG0040 and UNPIN0297CG0020) or (UNPIN0464CG0030 and UNPIN0464CG0020) or (UNPIN0348CG0010).
- L-serine + a tetrahydrofolate ⇌ glycine + a 5,10-methylenetetrahydrofolate + H2O in the cytosol. 5,10-Methylenetetrahydrofolate:glycine hydroxymethyltransferase, encoded by (UNPIN1848CG0010) or (UNPIN0123CG0060) or (UNPIN0134CG0200) or (UNPIN2982CG0010) or (UNPIN2982CG0010 and UNPIN1848CG0010) or (UNPIN0542CG0060).
- a 5,10-methylenetetrahydrofolate + dUMP → dTMP + a 7,8-dihydrofolate in the cytosol. 5,10-Methylenetetrahydrofolate:dUMP C-methyltransferase, encoded by (UNPIN0043CG0430) or (UNPIN0419CG0040) or (UNPIN0166CG0090) or (UNPIN0056CG0280) or (UNPIN0704CG0040).
- a 7,8-dihydrofolate + NADPH + H+ → a tetrahydrofolate + NADP+ in the cytosol. 5,6,7,8-Tetrahydrofolate:NADP+ oxidoreductase, encoded by (UNPIN0103CG0050) or (UNPIN0789CG0020) or (UNPIN0419CG0040).

Genes: UNPIN0013CG0700, UNPIN0393CG0060, UNPIN0103CG0050, UNPIN0789CG0020, UNPIN0419CG0040, UNPIN0681CG0010, UNPIN0958CG0040, UNPIN2076CG0020, UNPIN0362CG0150, UNPIN0372CG0060, UNPIN1301CG0030, UNPIN0297CG0010, UNPIN1301CG0040, UNPIN0297CG0020, UNPIN0464CG0030, UNPIN0464CG0020, UNPIN0348CG0010, UNPIN1848CG0010, UNPIN0123CG0060, UNPIN0134CG0200, UNPIN2982CG0010, UNPIN0542CG0060, UNPIN0104CG0290, UNPIN0823CG0060, UNPIN3169CG0010, UNPIN0532CG0090, UNPIN1912CG0010, UNPIN1403CG0010, UNPIN2076CG0010, UNPIN0043CG0430, UNPIN0166CG0090, UNPIN0056CG0280, UNPIN0704CG0040